A KEGG organism pathway
Organism: Streptomyces fodineus (Prokaryotes > Bacteria > Actinomycetota > Streptomyces)
Projected from a reference pathway through KEGG orthologs, so not all of it need apply to this organism.

[Reaction sequence 1]
Step 1: L-Glutamate => N-Acetyl-L-glutamate. Acetyl-CoA + L-Glutamate <=> CoA + N-Acetyl-L-glutamate (R00259, EC 2.3.1.1). Catalysed by amino-acid N-acetyltransferase: BFF78_19000; glutamate N-acetyltransferase / amino-acid N-acetyltransferase: BFF78_33635; N-acetylglutamate synthase: BFF78_15315.
Step 2: N-Acetyl-L-glutamate => N-Acetyl-L-glutamate 5-phosphate. ATP + N-Acetyl-L-glutamate <=> ADP + N-Acetyl-L-glutamate 5-phosphate (R02649, EC 2.7.2.8). Catalysed by acetylglutamate kinase: BFF78_33640.
Step 3: N-Acetyl-L-glutamate 5-phosphate => N-Acetyl-L-glutamate 5-semialdehyde. N-Acetyl-L-glutamate 5-semialdehyde + Orthophosphate + NADP+ <=> N-Acetyl-L-glutamate 5-phosphate + NADPH + H+ (R03443, EC 1.2.1.38). Catalysed by N-acetyl-gamma-glutamyl-phosphate reductase: BFF78_33630.
Step 4: N-Acetyl-L-glutamate 5-semialdehyde => N-Acetylornithine. N-Acetylornithine + 2-Oxoglutarate <=> N-Acetyl-L-glutamate 5-semialdehyde + L-Glutamate (R02283, EC 2.6.1.11). Catalysed by acetylornithine/N-succinyldiaminopimelate aminotransferase: BFF78_33645.
Step 5: N-Acetylornithine => L-Ornithine. N-Acetylornithine + H2O <=> Acetate + L-Ornithine (R00669, EC 3.5.1.16). Catalysed by acetylornithine deacetylase: BFF78_18610. Alternatively: N-Acetylornithine + L-Glutamate <=> L-Ornithine + N-Acetyl-L-glutamate (R02282, EC 2.3.1.35). Catalysed by glutamate N-acetyltransferase / amino-acid N-acetyltransferase: BFF78_33635.

[Reaction sequence 2]
Step 1: Ammonia => L-Glutamine. ATP + L-Glutamate + Ammonia <=> ADP + Orthophosphate + L-Glutamine (R00253, EC 6.3.1.2). Catalysed by glutamine synthetase: BFF78_06160, BFF78_29990, BFF78_30120, BFF78_30185, BFF78_33475.
Step 2: L-Glutamine => Carbamoyl phosphate. 2 ATP + L-Glutamine + HCO3- + H2O <=> 2 ADP + Orthophosphate + L-Glutamate + Carbamoyl phosphate (R00575, EC 6.3.5.5). Catalysed by carbamoyl-phosphate synthase large subunit: BFF78_34180; carbamoyl-phosphate synthase small subunit: BFF78_34175.
Step 3: Carbamoyl phosphate => L-Citrulline. Carbamoyl phosphate + L-Ornithine <=> Orthophosphate + L-Citrulline (R01398, EC 2.1.3.3). Catalysed by ornithine carbamoyltransferase: BFF78_01555, BFF78_11550.
Step 4: L-Citrulline => N-(L-Arginino)succinate. ATP + L-Citrulline + L-Aspartate <=> AMP + Diphosphate + N-(L-Arginino)succinate (R01954, EC 6.3.4.5). Catalysed by argininosuccinate synthase: BFF78_02455, BFF78_33715.
Step 5: N-(L-Arginino)succinate => L-Arginine. N-(L-Arginino)succinate <=> Fumarate + L-Arginine (R01086, EC 4.3.2.1). Catalysed by argininosuccinate lyase: BFF78_33720.
Step 6: L-Arginine => CO2 + Ammonia. L-Arginine + 2 H2O <=> L-Ornithine + CO2 + 2 Ammonia (R13308, EC 3.5.3.27). Catalysed by arginine dihydrolase: BFF78_35540.

[Further reactions]
* N-Acetyl-L-citrulline => L-Citrulline. N-Acetyl-L-citrulline + H2O <=> Acetate + L-Citrulline (R09107, EC 3.5.1.16). Catalysed by acetylornithine deacetylase: BFF78_18610.
* L-Glutamate <=> Ammonia. L-Glutamate + NAD+ + H2O <=> 2-Oxoglutarate + Ammonia + NADH + H+ (R00243, EC 1.4.1.2, 1.4.1.3). Catalysed by glutamate dehydrogenase (NAD(P)+): BFF78_06360; glutamate dehydrogenase: BFF78_25495.
* L-Glutamate <=> Ammonia. L-Glutamate + NADP+ + H2O <=> 2-Oxoglutarate + Ammonia + NADPH + H+ (R00248, EC 1.4.1.3). Catalysed by glutamate dehydrogenase (NAD(P)+): BFF78_06360.
* L-Arginine <=> L-Citrulline. L-Arginine + H2O <=> L-Citrulline + Ammonia (R00552, EC 3.5.3.6). Catalysed by arginine deiminase: BFF78_11555.
* L-Arginine <=> L-Citrulline. 2 L-Arginine + 3 Reduced flavodoxin + 4 Oxygen <=> 2 L-Citrulline + 2 Nitric oxide + 3 Oxidized flavodoxin + 4 H2O (R11711, EC 1.14.14.47). Catalysed by nitric-oxide synthase, bacterial: BFF78_07785.
* L-Glutamine => Ammonia. L-Glutamine + H2O <=> L-Glutamate + Ammonia (R00256, EC 3.5.1.2, 6.3.5.5). Catalysed by glutaminase: BFF78_38340; carbamoyl-phosphate synthase large subunit: BFF78_34180; carbamoyl-phosphate synthase small subunit: BFF78_34175; phosphoribosylformylglycinamidine synthase subunit PurQ / glutaminase: BFF78_22310.
* Urea => Ammonia + HCO3-. Urea + 2 H2O <=> HCO3- + 2 Ammonia (R13420, EC 3.5.1.5). Catalysed by urease subunit alpha: BFF78_13460, BFF78_35490; urease subunit beta: BFF78_35485; urease subunit gamma: BFF78_35480; urease subunit gamma/beta: BFF78_13465.
* 2-Oxoglutarate => L-Glutamate. L-Alanine + 2-Oxoglutarate <=> Pyruvate + L-Glutamate (R00258, EC 2.6.1.2). Catalysed by alanine-synthesizing transaminase: BFF78_10065, BFF78_16120.
* 2-Oxoglutarate => L-Glutamate. L-Aspartate + 2-Oxoglutarate <=> Oxaloacetate + L-Glutamate (R00355, EC 2.6.1.1). Catalysed by aspartate aminotransferase: BFF78_17605.

Name of this pathway: Arginine biosynthesis - Streptomyces fodineus
KEGG pathway spun00220
Class: Metabolism > Amino acid metabolism

[Modules complete in this genome]
* Ornithine biosynthesis, glutamate => ornithine (M00028)
* Arginine biosynthesis, ornithine => arginine (M00844)
* Ornithine-ammonia cycle (M00978)
